Path2Models BMID000000141409: Pyruvate metabolism
Organism: Moniliophthora perniciosa (strain FA553 / isolate CP02)
31 reactions and 33 genes.
The model assigns no subsystems; reactions are grouped by the KEGG pathway of their KEGG reaction, so a group may be only a fragment of its pathway. Arrows are two-way because the pipeline did not curate directions.

1. Succinate:ubiquinone oxidoreductase, EC 1.3.5.1
   succinate(2-) + Ubiquinone <-> Ubiquinol + fumarate(2-)  (intracellular)
   Genes: MPER_05360 or MPER_11995

2. Acetyl-CoA:acetyl-CoA C-acetyltransferase, EC 2.3.1.16, 2.3.1.9
   CoA + acetoacetyl-CoA(4-) <-> 2 acetyl-CoA(4-)  (intracellular)
   Genes: MPER_00701

3. acetyl-CoA:enzyme N6-(dihydrolipoyl)lysine S-acetyltransferase, EC 2.3.1.12
   dihydrolipoylprotein + acetyl-CoA(4-) <-> CoA + [Dihydrolipoyllysine-residue acetyltransferase] S-acetyldihydrolipoyllysine  (intracellular)
   Genes: MPER_12660 or MPER_07351 or MPER_10134 or MPER_13026

4. R03270, EC 1.2.4.1
   H(+) + [Dihydrolipoyllysine-residue acetyltransferase] S-acetyldihydrolipoyllysine + Thiamine diphosphate <-> 2-Hydroxyethyl-ThPP + Enzyme N6-(lipoyl)lysine  (intracellular)
   Genes: MPER_10134 or MPER_07351 or MPER_12660 or MPER_13026

5. pyruvate:thiamin diphosphate acetaldehydetransferase (decarboxylating), EC 1.2.4.1, 2.2.1.6, 4.1.1.1
   H(+) + H(+) + pyruvate + Thiamine diphosphate <-> CO(2) + 2-Hydroxyethyl-ThPP  (intracellular)
   Genes: MPER_07351 or MPER_10134 or MPER_13701 or MPER_12660 or MPER_13026

6. pyruvate:ferredoxin 2-oxidoreductase (CoA-acetylating), EC 1.2.7.-, 1.2.7.1
   H(+) + CO(2) + reduced ferredoxin + acetyl-CoA(4-) <-> CoA + oxidized ferredoxin + pyruvate  (intracellular)
   Genes: MPER_10134 or MPER_12660 or MPER_13026

7. ATP:pyruvate 2-O-phosphotransferase, EC 2.7.1.40
   pyruvate + ATP <-> H(+) + ADP + phosphoenolpyruvate  (intracellular)
   Genes: MPER_00642 or MPER_13505

8. NTP:pyruvate O2-phosphotransferase, EC 2.7.1.40
   pyruvate + ribonucleoside triphosphate <-> ribonucleoside diphosphate + phosphoenolpyruvate  (intracellular)
   Genes: MPER_00642

9. ATP:pyruvate,water phosphotransferase, EC 2.7.9.2
   H2O + pyruvate + ATP <-> 2 H(+) + AMP + phosphoenolpyruvate + phosphate  (intracellular)
   Genes: MPER_00642

10. Pyruvate:carbon-dioxide ligase (ADP-forming), EC 6.4.1.1
   pyruvate + ATP + bicarbonate <-> H(+) + oxaloacetate + ADP + phosphate  (intracellular)
   Genes: MPER_09591

11. (S)-malate:NAD+ oxidoreductase, EC 1.1.1.299, 1.1.1.37, 1.1.1.38
   H(+) + NADH(2-) + oxaloacetate <-> NAD(+) + (S)-malate  (intracellular)
   Genes: MPER_04599 or MPER_07111

12. acetyl-CoA:glyoxylate C-acetyltransferase (thioester-hydrolysing, carboxymethyl-forming), EC 2.3.3.9, 4.1.3.2
   H2O + acetyl-CoA(4-) + glyoxylate <-> H(+) + CoA + (S)-malate  (intracellular)
   Genes: MPER_06618 or MPER_12725

13. (S)-Lactate:oxaloacetate oxidoreductase, EC 1.1.99.7
   pyruvate + (S)-malate <-> (S)-lactate + oxaloacetate  (intracellular)
   Genes: MPER_05144 or MPER_08668

14. (S)-Lactate:ferricytochrome-c 2-oxidoreductase, EC 1.1.2.3
   2 H(+) + pyruvate + 2 ferrocytochrome c <-> (S)-lactate + 2 ferricytochrome c  (intracellular)
   Genes: MPER_05144 or MPER_08668

15. (R)-Lactate:ferricytochrome-c 2-oxidoreductase, EC 1.1.2.4
   2 H(+) + pyruvate + 2 ferrocytochrome c <-> 2 ferricytochrome c + (R)-lactate  (intracellular)
   Genes: MPER_10782

16. (R)-S-Lactoylglutathione hydrolase, EC 3.1.2.6
   H(+) + (R)-lactate + glutathione <-> (R)-S-lactoylglutathionate(1-) + H2O  (intracellular)
   Genes: MPER_08050

17. (R)-S-Lactoylglutathione methylglyoxal-lyase (isomerizing), EC 4.4.1.5
   methylglyoxal + glutathione <-> (R)-S-lactoylglutathionate(1-)  (intracellular)
   Genes: MPER_02263

18. (S)-Lactate:NAD+ oxidoreductase, EC 1.1.1.27
   H(+) + NADH(2-) + pyruvate <-> (S)-lactate + NAD(+)  (intracellular)
   Genes: MPER_05144 or MPER_08668

19. Acetaldehyde:NAD+ oxidoreductase, EC 1.17.1.4, 1.2.1.18, 1.2.1.19, 1.2.1.21, 1.2.1.22, 1.2.1.24, 1.2.1.28, 1.2.1.3, 1.2.1.31, 1.2.1.32, 1.2.1.36, 1.2.1.39, 1.2.1.41, 1.2.1.46, 1.2.1.47, 1.2.1.48, 1.2.1.5, 1.2.1.69, 1.2.1.8, 1.5.1.12
   H2O + acetaldehyde + NAD(+) <-> 2 H(+) + NADH(2-) + acetate  (intracellular)
   Genes: MPER_07485 or MPER_07904

20. ATP:acetate phosphotransferase, EC 2.7.2.1, 2.7.2.15
   acetyl phosphate(2-) + ADP <-> acetate + ATP  (intracellular)
   Genes: MPER_00973

21. ATP:acetate adenylyltransferase, EC 6.2.1.1
   H(+) + acetate + ATP <-> diphosphate(3-) + acetyl AMP  (intracellular)
   Genes: MPER_12207

22. acetyl adenylate:CoA acetyltransferase, EC 6.2.1.1
   H(+) + AMP + acetyl-CoA(4-) <-> CoA + acetyl AMP  (intracellular)
   Genes: MPER_12207

23. diphosphate:acetate phosphotransferase, EC 2.7.2.12
   acetyl phosphate(2-) + phosphate <-> diphosphate(3-) + acetate  (intracellular)
   Genes: MPER_00973

24. Acetaldehyde:NADP+ oxidoreductase, EC 1.2.1.3, 1.2.1.4, 1.2.1.5
   H2O + NADP(+) + acetaldehyde <-> 2 H(+) + acetate + NADPH  (intracellular)
   Genes: MPER_07485 or MPER_07904

25. Acetate:CoA ligase (ADP-forming), EC 6.2.1.13
   CoA + acetate + ATP <-> acetyl-CoA(4-) + ADP + phosphate  (intracellular)
   Genes: MPER_12207

26. acetyl-CoA:3-methyl-2-oxobutanoate C-acetyltransferase (thioester-hydrolysing, carboxymethyl-forming), EC 2.3.3.13, 4.1.3.12
   H2O + acetyl-CoA(4-) + 3-methyl-2-oxobutanoate <-> H(+) + CoA + (2S)-2-isopropylmalate(2-)  (intracellular)
   Genes: MPER_04190 or MPER_06159

27. acetyl-CoA:2-oxoglutarate C-acetyltransferase (thioester-hydrolysing, carboxymethyl forming), EC 2.3.3.14, 4.1.3.21
   H2O + 2-oxoglutarate + acetyl-CoA(4-) <-> H(+) + (2R)-homocitrate + CoA  (intracellular)
   Genes: MPER_13819

28. Acetyl-CoA:carbon-dioxide ligase (ADP-forming), EC 6.4.1.2
   H(+) + malonyl-CoA(5-) + ADP + phosphate <-> acetyl-CoA(4-) + ATP + bicarbonate  (intracellular)
   Genes: MPER_11032

29. Acetyl-CoA:formate C-acetyltransferase, EC 1.97.1.4, 2.3.1.54
   CoA + pyruvate <-> acetyl-CoA(4-) + formate  (intracellular)
   Genes: MPER_10134 or MPER_12660 or MPER_13026

30. enzyme N6-(dihydrolipoyl)lysine:NAD+ oxidoreductase, EC 1.8.1.4
   H(+) + NADH(2-) + Enzyme N6-(lipoyl)lysine <-> dihydrolipoylprotein + NAD(+)  (intracellular)
   Genes: MPER_13026 or MPER_02434 or MPER_03109 or MPER_04039 or MPER_10874 or MPER_12517 or MPER_07351 or MPER_10134 or MPER_12660

31. oxaloacetate carboxy-lyase (pyruvate-forming), EC 1.1.1.38, 1.1.1.40, 4.1.1.-, 4.1.1.3
   H(+) + oxaloacetate <-> CO(2) + pyruvate  (intracellular)
   Genes: MPER_09591